MapMan bin: Cell cycle organisation > cytokinesis > preprophase microtubule organization > microtubule-based motor protein (Kinesin-14)
Species: Lotus japonicus
Database: MapMan bin assignment (PLAZA 5.0)
Identifier: 13.4.1.6
Parent bin: Cell cycle organisation > cytokinesis > preprophase microtubule organization

Genes assigned to this bin (4):
- Lj6g0000863
- Lj3g0002870
- Lj4g0020235
- Lj3g0020976
